External stimuli response > pathogen > effector-triggered immunity (ETI) network > immunity suppressor protein (SOBER/TIPSY)
Solanum tuberosum, MapMan bin assignment (PLAZA 5.0)

Identifier: 26.9.2.6
Parent bin: External stimuli response > pathogen > effector-triggered immunity (ETI) network

Genes assigned to this bin (1):
- LOC102602739 (probable carboxylesterase SOBER1-like)
